L-arabinan degradation in Alternaria alternata

Class: Glycan metabolism. Proteins placed by automatic annotation (unreviewed entries).

Other members. Genes: CC77DRAFT_584524 (A0A177D4C4), CC77DRAFT_558408 (A0A177D5S3), CC77DRAFT_991821 (A0A177DJI6), CC77DRAFT_1018609 (A0A177DSU7), CC77DRAFT_1059545 (A0A177DTU4), CC77DRAFT_56126 (A0A177E3J2)
